L-lysine biosynthesis via DAP pathway in Myroides indicus

Class: Amino-acid biosynthesis. Proteins placed by automatic annotation (unreviewed entries).

Sub-pathway: (S)-tetrahydrodipicolinate from L-aspartate
Step 1 of 4: aspartate kinase (EC 2.7.2.4). Genes: C8P70_12529 (A0A4R7EVQ8), C8P70_11753 (A0A4R7EYQ2)
  L-aspartate + ATP = 4-phospho-L-aspartate + ADP [RHEA:23776]
Step 1 of 4: aspartate kinase (EC 2.7.2.4); homoserine dehydrogenase (EC 1.1.1.3). Genes: C8P70_10765 (A0A4R7EZY5)
  L-aspartate + ATP = 4-phospho-L-aspartate + ADP [RHEA:23776]
  L-homoserine + NAD(+) = L-aspartate 4-semialdehyde + NADH + H(+) [RHEA:15757]
  L-homoserine + NADP(+) = L-aspartate 4-semialdehyde + NADPH + H(+) [RHEA:15761]
Step 2 of 4: aspartate-semialdehyde dehydrogenase (EC 1.2.1.11). Genes: asd (C8P70_10257, A0A4R7F417)
  L-aspartate 4-semialdehyde + phosphate + NADP(+) = 4-phospho-L-aspartate + NADPH + H(+) [RHEA:24284]
Step 3 of 4: 4-hydroxy-tetrahydrodipicolinate synthase (EC 4.3.3.7). Genes: dapA (C8P70_11160, A0A4R7F502)
  L-aspartate 4-semialdehyde + pyruvate = (2S,4S)-4-hydroxy-2,3,4,5-tetrahydrodipicolinate + H2O + H(+) [RHEA:34171]
Step 4 of 4: 4-hydroxy-tetrahydrodipicolinate reductase (EC 1.17.1.8). Genes: dapB (C8P70_11511, A0A4R7EU97)
  (S)-2,3,4,5-tetrahydrodipicolinate + NADP(+) + H2O = (2S,4S)-4-hydroxy-2,3,4,5-tetrahydrodipicolinate + NADPH + H(+) [RHEA:35331]
  (S)-2,3,4,5-tetrahydrodipicolinate + NAD(+) + H2O = (2S,4S)-4-hydroxy-2,3,4,5-tetrahydrodipicolinate + NADH + H(+) [RHEA:35323]

Sub-pathway: DL-2,6-diaminopimelate from LL-2,6-diaminopimelate
Step 1 of 1: diaminopimelate epimerase (EC 5.1.1.7). Genes: dapF (C8P70_1365, A0A4R7EM20)
  (2S,6S)-2,6-diaminopimelate = meso-2,6-diaminopimelate [RHEA:15393]

Sub-pathway: L-lysine from DL-2,6-diaminopimelate
Step 1 of 1: diaminopimelate decarboxylase (EC 4.1.1.20). Genes: C8P70_12530 (A0A4R7EY92)
  meso-2,6-diaminopimelate + H(+) = L-lysine + CO2 [RHEA:15101]
